MapMan bin: Solute transport > primary active transport > P-type ATPase superfamily > P2 family
Species: Olea europaea
Database: MapMan bin assignment (PLAZA 5.0)
Identifier: 24.1.2.2
Parent bin: Solute transport > primary active transport > P-type ATPase superfamily
Child terms with annotated genes: Solute transport > primary active transport > P-type ATPase superfamily > P2 family > P2A-type calcium cation-transporting ATPase (ECA) (7); Solute transport > primary active transport > P-type ATPase superfamily > P2 family > P2B-type calcium cation-transporting ATPase (ACA) (25)

Solute transport > primary active transport > P-type ATPase superfamily > P2 family > P2A-type calcium cation-transporting ATPase (ECA) (7):
Oeu040994.2, Oeu062305.1, Oeu040991.1, Oeu004990.1, Oeu040993.2, Oeu053077.1, Oeu004991.1

Solute transport > primary active transport > P-type ATPase superfamily > P2 family > P2B-type calcium cation-transporting ATPase (ACA) (25):
- Oeu003027.1
- Oeu003052.2
- Oeu005622.1
- Oeu006914.1
- Oeu011510.2
- Oeu012388.2
- Oeu013303.1
- Oeu013314.1
- Oeu014242.2
- Oeu017930.1
- Oeu017931.1
- Oeu020584.2
- Oeu022097.1
- Oeu025773.1
- Oeu027357.2
- Oeu029604.1
- Oeu035449.1
- Oeu041429.1
- Oeu044661.1
- Oeu047051.1
- Oeu047052.3
- Oeu049461.1
- Oeu053607.1
- Oeu058955.2
- Oeu063365.1
